Pathway: Phosphonate and phosphinate metabolism - Rahnella aceris Y9602
KEGG pathway rah00440
Organism: Rahnella aceris Y9602 (Prokaryotes > Bacteria > Enterobacteria > Rahnella)
Genes are placed on KEGG's reference pathway by orthology. The organism may not use every step.
Class: Metabolism > Metabolism of other amino acids

Reactions
* Methylphosphonate => alpha-D-Ribose 1-methylphosphonate 5-triphosphate. ATP + Methylphosphonate <=> alpha-D-Ribose 1-methylphosphonate 5-triphosphate + Adenine (R10185, EC 2.7.8.37). Catalysed by alpha-D-ribose 1-methylphosphonate 5-triphosphate synthase subunit PhnL: Rahaq_0507; alpha-D-ribose 1-methylphosphonate 5-triphosphate synthase subunit PhnI: Rahaq_0510; alpha-D-ribose 1-methylphosphonate 5-triphosphate synthase subunit PhnH: Rahaq_0511; alpha-D-ribose 1-methylphosphonate 5-triphosphate synthase subunit PhnG: Rahaq_0512.
* alpha-D-Ribose 1-methylphosphonate 5-triphosphate => alpha-D-Ribose 1-methylphosphonate 5-phosphate. alpha-D-Ribose 1-methylphosphonate 5-triphosphate + H2O <=> alpha-D-Ribose 1-methylphosphonate 5-phosphate + Diphosphate (R10186, EC 3.6.1.63). Catalysed by alpha-D-ribose 1-methylphosphonate 5-triphosphate diphosphatase: Rahaq_0506.
* alpha-D-Ribose 1-methylphosphonate 5-phosphate => Methane + alpha-D-Ribose 1,2-cyclic phosphate 5-phosphate. alpha-D-Ribose 1-methylphosphonate 5-phosphate + S-Adenosyl-L-methionine + Reduced acceptor <=> alpha-D-Ribose 1,2-cyclic phosphate 5-phosphate + Methane + L-Methionine + 5'-Deoxyadenosine + Acceptor (R10204, EC 4.7.1.1). Catalysed by alpha-D-ribose 1-methylphosphonate 5-phosphate C-P lyase: Rahaq_0509.
